Pyridoxal 5'-phosphate salvage in Mycobacterium terramassiliense

Class: Cofactor metabolism. Proteins placed by automatic annotation (unreviewed entries).

Sub-pathway: pyridoxal 5'-phosphate from pyridoxine 5'-phosphate
Step 1 of 1: pyridoxal 5'-phosphate synthase (EC 1.4.3.5). Genes: pdxH (MTAB308_4365, A0A2U3NH59)
  pyridoxine 5'-phosphate + O2 = pyridoxal 5'-phosphate + H2O2 [RHEA:15149]
  pyridoxamine 5'-phosphate + O2 + H2O = pyridoxal 5'-phosphate + H2O2 + NH4(+) [RHEA:15817]
